Inositol phosphate metabolism - Thiocystis violascens
KEGG pathway tvi00562
Organism: Thiocystis violascens (Prokaryotes > Bacteria > other Gammaproteobacteria > Thiocystis)
Derived from the reference map by orthology, which does not show that the pathway is active here.
Class: Metabolism > Carbohydrate metabolism

[Reactions]
* 1D-myo-Inositol 3-phosphate => myo-Inositol. 1D-myo-Inositol 3-phosphate + H2O <=> myo-Inositol + Orthophosphate (R01187, EC 3.1.3.25). Catalysed by myo-inositol-1(or 4)-monophosphatase: Thivi_2630, Thivi_3149.
* Inositol 1-phosphate => myo-Inositol. Inositol 1-phosphate + H2O <=> myo-Inositol + Orthophosphate (R01185, EC 3.1.3.25). Catalysed by myo-inositol-1(or 4)-monophosphatase: Thivi_2630, Thivi_3149.
* Glycerone phosphate => D-Glyceraldehyde 3-phosphate. D-Glyceraldehyde 3-phosphate <=> Glycerone phosphate (R01015, EC 5.3.1.1). Catalysed by triosephosphate isomerase (TIM): Thivi_3909.
* myo-Inositol 4-phosphate => myo-Inositol. myo-Inositol 4-phosphate + H2O <=> myo-Inositol + Orthophosphate (R01186, EC 3.1.3.25). Catalysed by myo-inositol-1(or 4)-monophosphatase: Thivi_2630, Thivi_3149.
